Protein biosynthesis > ribosome biogenesis > large ribosomal subunit (LSU) > LSU proteome > component RPL13a
Citrus clementina, MapMan bin assignment (PLAZA 5.0)

Identifier: 17.1.2.1.14
Parent bin: Protein biosynthesis > ribosome biogenesis > large ribosomal subunit (LSU) > LSU proteome

Genes assigned to this bin (2):
- LOC18049772 (60S ribosomal protein L13a-4)
- LOC18033429 (60S ribosomal protein L13a-4)
